Pathway: D-Amino acid metabolism - Pseudomonas lijiangensis
KEGG pathway plij00470
Organism: Pseudomonas lijiangensis (Prokaryotes > Bacteria > other Gammaproteobacteria > Pseudomonas)
Derived from the reference map by orthology, which does not show that the pathway is active here.
Class: Metabolism > Metabolism of other amino acids

Reactions
* 2,5-Dioxopentanoate => 2-Oxoglutarate. 2,5-Dioxopentanoate + NADP+ + H2O <=> 2-Oxoglutarate + NADPH + H+ (R00264, EC 1.2.1.26). Catalysed by 2,5-dioxopentanoate dehydrogenase: KQP88_09235.
* L-Alanine <=> D-Alanine (R00401, EC 5.1.1.1). Catalysed by alanine racemase: alr (KQP88_00825).
* D-Alanine => D-Alanyl-D-alanine. ATP + 2 D-Alanine <=> ADP + Orthophosphate + D-Alanyl-D-alanine (R01150, EC 6.3.2.4). Catalysed by D-alanine-D-alanine ligase: ddlA (KQP88_18940), KQP88_19985.
* L-Aspartate <=> D-Aspartate (R00491, EC 5.1.1.13). Catalysed by aspartate racemase: KQP88_09670.
* D-Glutamine => D-Glutamate. D-Glutamine + H2O <=> D-Glutamate + Ammonia (R01579, EC 3.5.1.2). Catalysed by glutaminase: glsB (KQP88_11020).
* D-Glutamate => UDP-N-acetylmuramoyl-L-alanyl-D-glutamate. ATP + UDP-N-acetylmuramoyl-L-alanine + D-Glutamate <=> ADP + Orthophosphate + UDP-N-acetylmuramoyl-L-alanyl-D-glutamate (R02783, EC 6.3.2.9). Catalysed by UDP-N-acetylmuramoylalanine--D-glutamate ligase: murD (KQP88_20005).
* L-Glutamate <=> D-Glutamate (R00260, EC 5.1.1.3). Catalysed by glutamate racemase: murI (KQP88_04275).
* D-Serine <=> Pyruvate. D-Serine <=> Pyruvate + Ammonia (R00221, EC 4.3.1.18). Catalysed by D-serine dehydratase: KQP88_12000.
* D-Phenylalanine => Phenylpyruvate. D-Phenylalanine + H2O + Quinone <=> Phenylpyruvate + Ammonia + Hydroquinone (R01374, EC 1.4.5.1). Catalysed by D-amino-acid dehydrogenase: dadA (KQP88_00815).
* D-Cysteine => Pyruvate. D-Cysteine + H2O <=> Hydrogen sulfide + Ammonia + Pyruvate (R01874, EC 4.4.1.15). Catalysed by D-cysteine desulfhydrase: KQP88_01700.
* LL-2,6-Diaminoheptanedioate <=> meso-2,6-Diaminoheptanedioate (R02735, EC 5.1.1.7). Catalysed by diaminopimelate epimerase: dapF (KQP88_00955).
* meso-2,6-Diaminoheptanedioate => L-Lysine. meso-2,6-Diaminoheptanedioate <=> L-Lysine + CO2 (R00451, EC 4.1.1.20). Catalysed by diaminopimelate decarboxylase: lysA (KQP88_00960).
